Amino acid metabolism > degradation > arginine > arginase
Dioscorea dumetorum, MapMan bin assignment (PLAZA 5.0)

Identifier: 4.2.1.1
Parent bin: Amino acid metabolism > degradation > arginine

Genes assigned to this bin (2):
- DDU613G0269
- DDU252G0015
